L-arginine degradation via ADI pathway in Gordonia asplenii

Class: Amino-acid degradation. Proteins placed by automatic annotation (unreviewed entries).

Sub-pathway: carbamoyl phosphate from L-arginine
Step 1 of 2: arginine deiminase (EC 3.5.3.6). Genes: arcA (HH308_05250, A0A848KWR6)
  L-arginine + H2O = L-citrulline + NH4(+) [RHEA:19597]
